Organism: Hymenobacter rigui. Proteins placed by automatic annotation (unreviewed entries).

Sub-pathway: ADP-L-glycero-beta-D-manno-heptose from D-glycero-beta-D-manno-heptose 7-phosphate
Step 4 of 4: ADP-glyceromanno-heptose 6-epimerase (EC 5.1.3.20). Genes: rfaD (EI291_14415, A0A428KMW0)
  ADP-D-glycero-beta-D-manno-heptose = ADP-L-glycero-beta-D-manno-heptose [RHEA:17577]

Pathway: ADP-L-glycero-beta-D-manno-heptose biosynthesis (nucleotide-sugar biosynthesis) in Hymenobacter rigui.
